One subsystem of EMBL GEMs Novosphingobium tardaugens NBRC 16725, a genome-scale metabolic model of Novosphingobium tardaugens NBRC 16725: 3 reactions and 2 genes.
The model file names no subsystems; reactions are grouped by the subsystem or pathway that their identifiers have in BiGG, VMH, KEGG or MetaCyc, so a group may be only a fragment of its pathway.

- N2-Acetyl-L-ornithine + H2O → Acetate + L Ornithine in the cytosol. Acetylornithine deacetylase (EC 3.5.1.14, 3.5.1.16), no gene assigned.
- Carbamoyl phosphate + L Ornithine ⇌ L-Citrulline + H+ + Phosphate in the cytosol. Ornithine carbamoyltransferase (EC 2.1.3.3), encoded by WP_040715563.1.
- L-Glutamate + 3-(Imidazol-4-yl)-2-oxopropyl phosphate → 2-Oxoglutarate + H+ + L-Histidinol phosphate in the cytosol. Histidinol phosphate transaminase (EC 2.6.1.9), encoded by WP_021691639.1.

Genes: WP_021691639.1, WP_040715563.1

Subsystem: Amino acids and related molecules